Coenzyme A biosynthesis in Limimonas halophila

Class: Cofactor biosynthesis. Proteins placed by automatic annotation (unreviewed entries).

Sub-pathway: CoA from (R)-pantothenate
Step 1 of 5: pantothenate kinase (EC 2.7.1.33). Genes: coaX (SAMN05216241_10258, A0A1G7N829)
  (R)-pantothenate + ATP = (R)-4'-phosphopantothenate + ADP + H(+) [RHEA:16373]
Step 3 of 5: phosphopantothenoylcysteine decarboxylase (EC 4.1.1.36); phosphopantothenate--cysteine ligase (CTP) (EC 6.3.2.5). Genes: coaBC (SAMN05216241_10539, A0A1G7R8X1)
  N-[(R)-4-phosphopantothenoyl]-L-cysteine + H(+) = (R)-4'-phosphopantetheine + CO2 [RHEA:16793]
  (R)-4'-phosphopantothenate + L-cysteine + CTP = N-[(R)-4-phosphopantothenoyl]-L-cysteine + CMP + diphosphate + H(+) [RHEA:19397]
Step 4 of 5: pantetheine-phosphate adenylyltransferase (EC 2.7.7.3). Genes: coaD (SAMN05216241_102126, A0A1G7NDY0)
  (R)-4'-phosphopantetheine + ATP + H(+) = 3'-dephospho-CoA + diphosphate [RHEA:19801]
Step 5 of 5: dephospho-CoA kinase (EC 2.7.1.24). Genes: coaE (SAMN05216241_10765, A0A1G7SM09)
  3'-dephospho-CoA + ATP = ADP + CoA + H(+) [RHEA:18245]
